Organism: Ursus maritimus. Proteins placed by automatic annotation (unreviewed entries).

Member: 4-hydroxybenzoate polyprenyltransferase (EC 2.5.1.39). Genes: COQ2 (A0A384CAP3)
  an all-trans-polyprenyl diphosphate + 4-hydroxybenzoate = a 4-hydroxy-3-(all-trans-polyprenyl)benzoate + diphosphate [RHEA:44504]
  all-trans-decaprenyl diphosphate + 4-hydroxybenzoate = 4-hydroxy-3-(all-trans-decaprenyl)benzoate + diphosphate [RHEA:44564]
  all-trans-nonaprenyl diphosphate + 4-hydroxybenzoate = 4-hydroxy-3-(all-trans-nonaprenyl)benzoate + diphosphate [RHEA:17709]
Member: 4-hydroxybenzoate polyprenyltransferase (EC 2.5.1.39). Genes: UBIAD1 (A0A384CER5)
  all-trans-decaprenyl diphosphate + 4-hydroxybenzoate = 4-hydroxy-3-(all-trans-decaprenyl)benzoate + diphosphate [RHEA:44564]
  menadiol + (2E,6E,10E)-geranylgeranyl diphosphate = menaquinol-4 + diphosphate [RHEA:74083]
Member: 2-methoxy-6-polyprenyl-1,4-benzoquinol methylase (EC 2.1.1.201). Genes: COQ5 (A0A384DGD5)
  2-methoxy-6-(all-trans-decaprenyl)benzene-1,4-diol + S-adenosyl-L-methionine = 5-methoxy-2-methyl-3-(all-trans-decaprenyl)benzene-1,4-diol + S-adenosyl-L-homocysteine + H(+) [RHEA:44764]
Member: 3-demethoxyubiquinol 3-hydroxylase (EC 1.14.99.60). Genes: COQ7 (A0A384CL45)
  a 5-methoxy-2-methyl-3-(all-trans-polyprenyl)benzene-1,4-diol + AH2 + O2 = a 3-demethylubiquinol + A + H2O [RHEA:50908]
Member: polyprenyldihydroxybenzoate methyltransferase (EC 2.1.1.114); 3-demethylubiquinol 3-O-methyltransferase (EC 2.1.1.64). Genes: COQ3 (A0A8M1FJD8)
  a 3-demethylubiquinone + S-adenosyl-L-methionine = a ubiquinone + S-adenosyl-L-homocysteine [RHEA:81215]
  3,4-dihydroxy-5-(all-trans-decaprenyl)benzoate + S-adenosyl-L-methionine = 4-hydroxy-3-methoxy-5-(all-trans-decaprenyl)benzoate + S-adenosyl-L-homocysteine + H(+) [RHEA:44492]
  3-demethylubiquinol-10 + S-adenosyl-L-methionine = ubiquinol-10 + S-adenosyl-L-homocysteine + H(+) [RHEA:44412]
Member: 4-hydroxy-3-polyprenylbenzoate 5-hydroxylase (EC 1.14.15.45); 2-methoxy-6-polyprenylphenol 4-hydroxylase (EC 1.14.15.46). Genes: COQ6 (A0A384CUE8)
  4-hydroxy-3-(all-trans-decaprenyl)benzoate + 2 reduced [2Fe-2S]-[ferredoxin] + O2 + 2 H(+) = 3,4-dihydroxy-5-(all-trans-decaprenyl)benzoate + 2 oxidized [2Fe-2S]-[ferredoxin] + H2O [RHEA:81259]
  2-methoxy-6-(all-trans-decaprenyl)phenol + 2 reduced [2Fe-2S]-[ferredoxin] + O2 + 2 H(+) = 2-methoxy-6-(all-trans-decaprenyl)benzene-1,4-diol + 2 oxidized [2Fe-2S]-[ferredoxin] + H2O [RHEA:81295]
Member: 4-hydroxy-3-methoxy-5-polyprenylbenzoate decarboxylase (EC 4.1.1.130). Genes: COQ4 (A0A8M1FX09)
  4-hydroxy-3-methoxy-5-(all-trans-decaprenyl)benzoate + H(+) = 2-methoxy-6-(all-trans-decaprenyl)phenol + CO2 [RHEA:81275]
Member: 2-methoxy-6-polyprenylphenol 4-hydroxylase (EC 1.14.15.46); 4-hydroxy-3-polyprenylbenzoate 5-hydroxylase (EC 1.14.15.45). Genes: COQ6 (A0A384CTD5)
  2-methoxy-6-(all-trans-decaprenyl)phenol + 2 reduced [2Fe-2S]-[ferredoxin] + O2 + 2 H(+) = 2-methoxy-6-(all-trans-decaprenyl)benzene-1,4-diol + 2 oxidized [2Fe-2S]-[ferredoxin] + H2O [RHEA:81295]
  4-hydroxy-3-(all-trans-decaprenyl)benzoate + 2 reduced [2Fe-2S]-[ferredoxin] + O2 + 2 H(+) = 3,4-dihydroxy-5-(all-trans-decaprenyl)benzoate + 2 oxidized [2Fe-2S]-[ferredoxin] + H2O [RHEA:81259]
Other members. Genes: COQ9 (A0A8M1G0Y8), COQ8A (A0A8M1G8R5)

Pathway: ubiquinone biosynthesis (cofactor biosynthesis) in Ursus maritimus.
